Organism: Digitaria exilis
Source: MapMan bin assignment (PLAZA 5.0)

Genes assigned to this bin (4):
Dexi7B01G0019460, DexiUA01G0017920, Dexi6A01G0007440, Dexi7A01G0018690

MapMan bin: Amino acid metabolism > degradation > gamma-aminobutyrate (GABA) > gamma-aminobutyric acid pyruvate transaminase
Identifier: 4.2.2.1
Parent bin: Amino acid metabolism > degradation > gamma-aminobutyrate (GABA)
